A KEGG organism pathway
Organism: Caminibacter mediatlanticus (Prokaryotes > Bacteria > Campylobacterota > Caminibacter)
The steps and any description are KEGG's general ones. This genome's genes are matched to them by orthology.

Interactions and regulation (reference wiring, genes placed by orthology):
- Key: -> activation, -| inhibition, => induced expression, =| repressed expression, --- binding, -+- dissociation, ..> indirect effect, -/- lost interaction, ... state change.
- lpxA -> KDO2-lipid A

Genes:
- FE773_07965: N-acetylmuramoyl-L-alanine amidase [K01448; EC 3.5.1.28]
- FE773_01055: Do family serine endopeptidase [K04771; EC 3.4.21.107]
- lpxA (FE773_01080): acyl-ACP--UDP-N-acetylglucosamine O-acyltransferase [K00677; EC 2.3.1.129]

The pathway described above: Cationic antimicrobial peptide (CAMP) resistance - Caminibacter mediatlanticus
KEGG pathway cmed01503
Class: Human Diseases > Drug resistance: antimicrobial
